Path2Models BMID000000141591: Propanoate metabolism
Organism: Rickettsia montanensis (strain OSU 85-930)
4 reactions and 5 genes.
The model assigns no subsystems; reactions are grouped by the KEGG pathway of their KEGG reaction, so a group may be only a fragment of its pathway. Arrows are two-way because the pipeline did not curate directions.

- CoA + acetoacetyl-CoA(4-) <=> 2 acetyl-CoA(4-) in the intracellular. Acetyl-CoA:acetyl-CoA C-acetyltransferase (EC 2.3.1.16, 2.3.1.9), encoded by MCI_02925.
- H(+) + (S)-methylmalonyl-CoA(5-) + ADP + phosphate <=> ATP + bicarbonate + propionyl-CoA(4-) in the intracellular. Propanoyl-CoA:carbon-dioxide ligase (ADP-forming) (EC 6.4.1.3), encoded by MCI_01970 or MCI_01975.
- ADP + phosphate + succinyl-CoA(5-) <=> CoA + succinate(2-) + ATP in the intracellular. Succinate:CoA ligase (ADP-forming) (EC 6.2.1.4, 6.2.1.5), encoded by MCI_00100 or MCI_00105.
- H(+) + CoA + succinate(2-) + GTP <=> GDP(2-) + phosphate + succinyl-CoA(5-) in the intracellular. Succinate:CoA ligase (GDP-forming) (EC 6.2.1.4), encoded by MCI_00100 or MCI_00105.

Genes: MCI_00100, MCI_00105, MCI_02925, MCI_01970, MCI_01975